A KEGG organism pathway
Organism: Typha angustifolia (narrow-leaf cattail) (Eukaryotes > Plants > Monocots > Cattail family)
Genes are placed on KEGG's reference pathway by orthology. The organism may not use every step.
Only part of this genome's gene assignments is listed here.

[Reactions]
- L-Selenocysteine => L-Alanine + Hydrogen selenide. L-Selenocysteine + Reduced acceptor <=> Hydrogen selenide + L-Alanine + Acceptor (R03599, EC 4.4.1.16). Catalysed by cysteine desulfurase / selenocysteine lyase: 140769992.
- L-Selenocystathionine => Selenohomocysteine. L-Selenocystathionine + H2O <=> Selenohomocysteine + Ammonia + Pyruvate (R04941, EC 4.4.1.13). Catalysed by cysteine-S-conjugate beta-lyase: 140769215.
- L-Selenomethionine => Methaneselenol. L-Selenomethionine + H2O <=> Methaneselenol + Ammonia + 2-Oxobutanoate (R04770, EC 4.4.1.11). Catalysed by methionine-gamma-lyase: 140762047.
- L-Selenomethionine <=> Se-Methylselenomethionine. S-Adenosyl-L-methionine + L-Selenomethionine <=> S-Adenosyl-L-homocysteine + Se-Methylselenomethionine (R04772, EC 2.1.1.12). Catalysed by methionine S-methyltransferase: 140758256.

Name of this pathway: Selenocompound metabolism - Typha angustifolia (narrow-leaf cattail)
KEGG pathway tang00450
Class: Metabolism > Metabolism of other amino acids
